Ethanolamine degradation in Teichococcus oryzae

Class: Amine and polyamine degradation. Proteins placed by automatic annotation (unreviewed entries).

Member: ethanolamine ammonia-lyase (EC 4.3.1.7). Genes: eutB (F0Q34_16715, A0A5B2TDD9), eutC (F0Q34_16720, A0A5B2TDG4)
  ethanolamine = acetaldehyde + NH4(+) [RHEA:15313]
